Biosynthesis of type II polyketide products in Streptomyces hygroscopicus subsp. jinggangensis (strain 5008)
Subsystem of Path2Models BMID000000142356, a genome-scale metabolic model of Streptomyces hygroscopicus subsp. jinggangensis (strain 5008). It holds 1 reaction and 5 genes.
The model assigns no subsystems; reactions are grouped by the KEGG pathway of their KEGG reaction, so a group may be only a fragment of its pathway. Arrows are two-way because the pipeline did not curate directions.

1. FMNH2:NAD+ oxidoreductase, EC 1.5.1.-, 1.5.1.29, 1.5.1.39, 1.5.1.41, 1.5.1.42
   2 H(+) + NADH(2-) + flavin mononucleotide ⇌ FMNH2 + NAD(+)  (intracellular)
   Genes: SHJG_0199 or SHJG_0739 or SHJG_0911 or SHJG_2180 or SHJG_5635

Genes: SHJG_0199, SHJG_0739, SHJG_0911, SHJG_2180, SHJG_5635